Organism: Ceratophyllum demersum
Source: MapMan bin assignment (PLAZA 5.0)

Genes assigned to this bin (8):
CDE02G0402, CDE02G1553, CDE03G0371, CDE04G3224, CDE05G0203, CDE06G1315, CDE11G0922, CDE12G0476

MapMan bin: Cell cycle organisation > cytokinesis > cell-plate formation > phragmoplastin (DRP1)
Identifier: 13.4.2.6
Parent bin: Cell cycle organisation > cytokinesis > cell-plate formation
